One subsystem of EMBL GEMs Streptomyces clavuligerus F613 1, a genome-scale metabolic model of Streptomyces clavuligerus F613 1: 4 reactions and 2 genes.
The model file names no subsystems; reactions are grouped by the subsystem or pathway that their identifiers have in BiGG, VMH, KEGG or MetaCyc, so a group may be only a fragment of its pathway.

1. FmnRD dependent monooxygenase  methanesulfonate
   Methanesulfonate + O2 + Flavin mononucleotide reduced → Formaldehyde + FMN + H+ + H2O + Sulfite  (cytosol)
   Genes: CRV15_RS11100

2. Sulfite reductase  NADPH2, EC 1.8.1.2
   4 H+ + 3 NADPH + Sulfite → 3 H2O + Hydrogen sulfide + 3 NADP+  (cytosol)
   Genes: CRV15_RS14745

3. FMN dependent monooxygenase  hexanesulfonate
   O2 + Flavin mononucleotide reduced + Hexanesulfonate → FMN + H+ + H2O + Sulfite + Hexanal  (cytosol)
   Genes: CRV15_RS11100

4. FMN dependent monooxygenase  taurine
   O2 + Taurine + Flavin mononucleotide reduced → FMN + H+ + H2O + Sulfite + Aminoacetaldehyde  (cytosol)
   Genes: CRV15_RS11100

Genes: CRV15_RS11100, CRV15_RS14745

Subsystem: Phosphate and sulfur